L-methionine biosynthesis via de novo pathway in Ceratobasidium theobromae

Class: Amino-acid biosynthesis. Proteins placed by automatic annotation (unreviewed entries).

Sub-pathway: L-homoserine from L-aspartate
Step 2 of 3: aspartate-semialdehyde dehydrogenase (EC 1.2.1.11). Genes: CTheo_2407 (A0A5N5QRL0)
  L-aspartate 4-semialdehyde + phosphate + NADP(+) = 4-phospho-L-aspartate + NADPH + H(+) [RHEA:24284]
Step 3 of 3: homoserine dehydrogenase (EC 1.1.1.3). Genes: CTheo_1813 (A0A5N5QU23)
  L-homoserine + NADP(+) = L-aspartate 4-semialdehyde + NADPH + H(+) [RHEA:15761]

Not placed at a step:
Other members. Genes: CTheo_1917 (A0A5N5QS78)
